# Terpenoid backbone biosynthesis - Spirosoma montaniterrae
KEGG pathway smon00900
Organism: Spirosoma montaniterrae (Prokaryotes > Bacteria > Bacteroidota > Spirosoma)
Genes are placed on KEGG's reference pathway by orthology. The organism may not use every step.
Class: Metabolism > Metabolism of terpenoids and polyketides

Terpenoids, also known as isoprenoids, are a large class of natural products consisting of isoprene (C5) units. There are two biosynthetic pathways, the mevalonate pathway and the non-mevalonate pathway or the MEP/DOXP pathway, for the terpenoid building blocks: isopentenyl diphosphate (IPP) and dimethylallyl diphosphate (DMAPP). The action of prenyltransferases then generates higher-order building blocks: geranyl diphosphate (GPP), farsenyl diphosphate (FPP), and geranylgeranyl diphosphate (GGPP), which are the precursors of monoterpenoids (C10), sesquiterpenoids (C15), and diterpenoids (C20), respectively. Condensation of these building blocks gives rise to the precursors of sterols (C30) and carotenoids (C40). The MEP/DOXP pathway is absent in higher animals and fungi, but in green plants the MEP/DOXP and mevalonate pathways co-exist in separate cellular compartments. The MEP/DOXP pathway, operating in the plastids, is responsible for the formation of essential oil monoterpenes and linalyl acetate, some sesquiterpenes, diterpenes, and carotenoids and phytol. The mevalonate pathway, operating in the cytosol, gives rise to triterpenes, sterols, and most sesquiterpenes.

## C5 isoprenoid biosynthesis, non-mevalonate pathway (module M00096, partly present)
1) D-Glyceraldehyde 3-phosphate + Pyruvate <=> 1-Deoxy-D-xylulose 5-phosphate. Pyruvate + D-Glyceraldehyde 3-phosphate <=> 1-Deoxy-D-xylulose 5-phosphate + CO2 (R05636, EC 2.2.1.7). Catalysed by 1-deoxy-D-xylulose-5-phosphate synthase: AWR27_20950.
2) 1-Deoxy-D-xylulose 5-phosphate => 2-C-Methyl-D-erythritol 4-phosphate. 2-C-Methyl-D-erythritol 4-phosphate + NADP+ <=> 1-Deoxy-D-xylulose 5-phosphate + NADPH + H+ (R05688, EC 1.1.1.267). Catalysed by 1-deoxy-D-xylulose-5-phosphate reductoisomerase: AWR27_17300.
3) 2-C-Methyl-D-erythritol 4-phosphate => 4-(Cytidine 5'-diphospho)-2-C-methyl-D-erythritol. 2-C-Methyl-D-erythritol 4-phosphate + CTP <=> 4-(Cytidine 5'-diphospho)-2-C-methyl-D-erythritol + Diphosphate (R05633, EC 2.7.7.60). Catalysed by 2-C-methyl-D-erythritol 4-phosphate cytidylyltransferase: AWR27_01200.
4) 4-(Cytidine 5'-diphospho)-2-C-methyl-D-erythritol => 2-Phospho-4-(cytidine 5'-diphospho)-2-C-methyl-D-erythritol. 4-(Cytidine 5'-diphospho)-2-C-methyl-D-erythritol + ATP <=> 2-Phospho-4-(cytidine 5'-diphospho)-2-C-methyl-D-erythritol + ADP (R05634, EC 2.7.1.148). Catalysed by 4-diphosphocytidyl-2-C-methyl-D-erythritol kinase: AWR27_22670.
5) 2-Phospho-4-(cytidine 5'-diphospho)-2-C-methyl-D-erythritol => 2-C-Methyl-D-erythritol 2,4-cyclodiphosphate. 2-Phospho-4-(cytidine 5'-diphospho)-2-C-methyl-D-erythritol <=> 2-C-Methyl-D-erythritol 2,4-cyclodiphosphate + CMP (R05637, EC 4.6.1.12). Catalysed by 2-C-methyl-D-erythritol 2,4-cyclodiphosphate synthase: AWR27_13310.
6) 2-C-Methyl-D-erythritol 2,4-cyclodiphosphate => 1-Hydroxy-2-methyl-2-butenyl 4-diphosphate. 2-C-Methyl-D-erythritol 2,4-cyclodiphosphate + 2 Reduced ferredoxin <=> 1-Hydroxy-2-methyl-2-butenyl 4-diphosphate + H2O + 2 Oxidized ferredoxin (R08689, EC 1.17.7.1). Catalysed by (E)-4-hydroxy-3-methylbut-2-enyl-diphosphate synthase: AWR27_10805. Alternatively: 1-Hydroxy-2-methyl-2-butenyl 4-diphosphate + H2O + Oxidized flavodoxin <=> 2-C-Methyl-D-erythritol 2,4-cyclodiphosphate + Reduced flavodoxin (R10859, EC 1.17.7.3). Catalysed by (E)-4-hydroxy-3-methylbut-2-enyl-diphosphate synthase: AWR27_10805.
7) 1-Hydroxy-2-methyl-2-butenyl 4-diphosphate => Isopentenyl diphosphate. 1-Hydroxy-2-methyl-2-butenyl 4-diphosphate + 2 Reduced ferredoxin + 2 H+ <=> Isopentenyl diphosphate + 2 Oxidized ferredoxin + H2O (R05884, EC 1.17.7.4). Catalysed by 4-hydroxy-3-methylbut-2-en-1-yl diphosphate reductase: AWR27_23855.
8) Isopentenyl diphosphate <=> Dimethylallyl diphosphate. Reaction R01123. No gene is listed for this step.

## C10-C20 isoprenoid biosynthesis, bacteria (module M00364, partly present)
1) Dimethylallyl diphosphate + Isopentenyl diphosphate => Geranyl diphosphate. Dimethylallyl diphosphate + Isopentenyl diphosphate <=> Diphosphate + Geranyl diphosphate (R01658, EC 2.5.1.1). Catalysed by geranylgeranyl diphosphate synthase, type II: AWR27_24455.
2) Geranyl diphosphate + Isopentenyl diphosphate => trans,trans-Farnesyl diphosphate. Geranyl diphosphate + Isopentenyl diphosphate <=> Diphosphate + trans,trans-Farnesyl diphosphate (R02003, EC 2.5.1.10). Catalysed by geranylgeranyl diphosphate synthase, type II: AWR27_24455.
3) trans,trans-Farnesyl diphosphate + Isopentenyl diphosphate => Geranylgeranyl diphosphate. trans,trans-Farnesyl diphosphate + Isopentenyl diphosphate <=> Diphosphate + Geranylgeranyl diphosphate (R02061, EC 2.5.1.29). Catalysed by geranylgeranyl diphosphate synthase, type II: AWR27_24455.

## Further reactions
  Acetyl-CoA <=> Acetoacetyl-CoA. 2 Acetyl-CoA <=> CoA + Acetoacetyl-CoA (R00238, EC 2.3.1.9). Catalysed by acetyl-CoA C-acetyltransferase: AWR27_04240, AWR27_18405.
  1-Hydroxy-2-methyl-2-butenyl 4-diphosphate => Dimethylallyl diphosphate. Dimethylallyl diphosphate + 2 Oxidized ferredoxin + H2O <=> 1-Hydroxy-2-methyl-2-butenyl 4-diphosphate + 2 Reduced ferredoxin + 2 H+ (R08210, EC 1.17.7.4). Catalysed by 4-hydroxy-3-methylbut-2-en-1-yl diphosphate reductase: AWR27_23855.
  trans,trans-Farnesyl diphosphate => di-trans,poly-cis-Undecaprenyl diphosphate. trans,trans-Farnesyl diphosphate + 8 Isopentenyl diphosphate <=> di-trans,poly-cis-Undecaprenyl diphosphate + 8 Diphosphate (R06447, EC 2.5.1.31). Catalysed by undecaprenyl diphosphate synthase: AWR27_21430.
  trans,trans-Farnesyl diphosphate => all-trans-Octaprenyl diphosphate. trans,trans-Farnesyl diphosphate + 5 Isopentenyl diphosphate <=> all-trans-Octaprenyl diphosphate + 5 Diphosphate (R09248, EC 2.5.1.90). Catalysed by octaprenyl-diphosphate synthase: AWR27_02210.
